Organism: Aurantiacibacter rhizosphaerae. Proteins placed by automatic annotation (unreviewed entries).

Sub-pathway: malonyl-CoA from acetyl-CoA
Step 1 of 1: biotin carboxylase (EC 6.3.4.14). Genes: accC (GRF63_15965, A0A844XFZ1)
  N(6)-biotinyl-L-lysyl-[protein] + hydrogencarbonate + ATP = N(6)-carboxybiotinyl-L-lysyl-[protein] + ADP + phosphate + H(+) [RHEA:13501]
Step 1 of 1: acetyl-CoA carboxytransferase (EC 2.1.3.15). Genes: accA (GRF63_07815, A0A844XBF5), accD (GRF63_10325, A0A844XCP7)
  N(6)-carboxybiotinyl-L-lysyl-[protein] + acetyl-CoA = N(6)-biotinyl-L-lysyl-[protein] + malonyl-CoA [RHEA:54728]

Pathway: malonyl-CoA biosynthesis (lipid metabolism) in Aurantiacibacter rhizosphaerae.
